Organism: Triticum dicoccoides
Source: MapMan bin assignment (PLAZA 5.0)

Genes assigned to this bin (9):
- TRIDC7BG015370
- TRIDC6AG030820
- TRIDC5BG012770
- TRIDC6BG049860
- TRIDC6AG042660
- LOC119330417 (pyrophosphate--fructose 6-phosphate 1-phosphotransferase subunit alpha-like)
- LOC119299553 (pyrophosphate--fructose 6-phosphate 1-phosphotransferase subunit alpha-like)
- TRIDC7AG025170
- TRIDC7BG019400

MapMan bin: Cellular respiration > glycolysis > cytosolic glycolysis > phosphofructokinase activities > pyrophosphate-dependent phosphofructokinase
Identifier: 2.1.1.1.2
Parent bin: Cellular respiration > glycolysis > cytosolic glycolysis > phosphofructokinase activities
